Organism: Pedobacter steynii. Proteins placed by automatic annotation (unreviewed entries).

Sub-pathway: spermidine from putrescine
Step 1 of 1: spermidine synthase (EC 2.5.1.16). Genes: speE (SAMN05421820_105301, A0A1G9WWE0)
  S-adenosyl 3-(methylsulfanyl)propylamine + putrescine = S-methyl-5'-thioadenosine + spermidine + H(+) [RHEA:12721]

Pathway: spermidine biosynthesis (amine and polyamine biosynthesis) in Pedobacter steynii.
